A KEGG organism pathway
Organism: Klebsiella pneumoniae subsp. pneumoniae KPNIH30 (Prokaryotes > Bacteria > Enterobacteria > Klebsiella)
Derived from the reference map by orthology, which does not show that the pathway is active here.

## Genes
* KPNIH30_00075: 16S ribosomal RNA [K01977]
* KPNIH30_00570: 16S ribosomal RNA [K01977]
* KPNIH30_01035: 16S ribosomal RNA [K01977]
* KPNIH30_01260: 16S ribosomal RNA [K01977]
* KPNIH30_03180: 16S ribosomal RNA [K01977]
* KPNIH30_04975: 16S ribosomal RNA [K01977]
* KPNIH30_20140: 16S ribosomal RNA [K01977]
* KPNIH30_24350: 16S ribosomal RNA [K01977]
* KPNIH30_00085: 23S ribosomal RNA [K01980]
* KPNIH30_00585: 23S ribosomal RNA [K01980]
* KPNIH30_01050: 23S ribosomal RNA [K01980]
* KPNIH30_01270: 23S ribosomal RNA [K01980]
* KPNIH30_03190: 23S ribosomal RNA [K01980]
* KPNIH30_04990: 23S ribosomal RNA [K01980]
* KPNIH30_20130: 23S ribosomal RNA [K01980]
* KPNIH30_24345: 23S ribosomal RNA [K01980]
* KPNIH30_00090: 5S ribosomal RNA [K01985]
* KPNIH30_00590: 5S ribosomal RNA [K01985]
* KPNIH30_01055: 5S ribosomal RNA [K01985]
* KPNIH30_01275: 5S ribosomal RNA [K01985]
* KPNIH30_03195: 5S ribosomal RNA [K01985]
* KPNIH30_04995: 5S ribosomal RNA [K01985]
* KPNIH30_20125: 5S ribosomal RNA [K01985]
* KPNIH30_24330: 5S ribosomal RNA [K01985]
* KPNIH30_24340: 5S ribosomal RNA [K01985]
* rpsA (KPNIH30_09360): 30S ribosomal protein S1 [K02945]
* KPNIH30_04810: 30S ribosomal protein S2 [K02967]
* KPNIH30_24520: 30S ribosomal protein S3 [K02982]
* KPNIH30_24435: 30S ribosomal protein S4 [K02986]
* KPNIH30_24465: 30S ribosomal protein S5 [K02988]
* rpsF (KPNIH30_02400): 30S ribosomal protein S6 [K02990]
* KPNIH30_24585: 30S ribosomal protein S7 [K02992]
* KPNIH30_24480: 30S ribosomal protein S8 [K02994]
* KPNIH30_24020: 30S ribosomal protein S9 [K02996]
* rpsJ (KPNIH30_24555): 30S ribosomal protein S10 [K02946]
* KPNIH30_24440: 30S ribosomal protein S11 [K02948]
* KPNIH30_24590: 30S ribosomal protein S12 [K02950]
* KPNIH30_24445: 30S ribosomal protein S13 [K02952]
* rpsN (KPNIH30_24485): 30S ribosomal protein S14 [K02954]
* KPNIH30_23730: 30S ribosomal protein S15 [K02956]
* KPNIH30_20235: 30S ribosomal protein S16 [K02959]
* KPNIH30_24505: 30S ribosomal protein S17 [K02961]
* rpsR (KPNIH30_02410): 30S ribosomal protein S18 [K02963]
* KPNIH30_24530: 30S ribosomal protein S19 [K02965]
* rpsT (KPNIH30_03905): 30S ribosomal protein S20 [K02968]
* rpsU (KPNIH30_23185): 30S ribosomal protein S21 [K02970]
* KPNIH30_01115: 50S ribosomal protein L1 [K02863]
* KPNIH30_24535: 50S ribosomal protein L2 [K02886]
* KPNIH30_24550: 50S ribosomal protein L3 [K02906]
* rplD (KPNIH30_24545): 50S ribosomal protein L4 [K02926]
* KPNIH30_24490: 50S ribosomal protein L5 [K02931]
* KPNIH30_24475: 50S ribosomal protein L6 [K02933]
* rplI (KPNIH30_02415): 50S ribosomal protein L9 [K02939]
* rplJ (KPNIH30_01120): 50S ribosomal protein L10 [K02864]
* KPNIH30_01110: 50S ribosomal protein L11 [K02867]
* rplL (KPNIH30_01125): 50S ribosomal protein L7/L12 [K02935]
* KPNIH30_24025: 50S ribosomal protein L13 [K02871]
* KPNIH30_24500: 50S ribosomal protein L14 [K02874]
* KPNIH30_24455: 50S ribosomal protein L15 [K02876]
* KPNIH30_24515: 50S ribosomal protein L16 [K02878]
* rplQ (KPNIH30_24425): 50S ribosomal protein L17 [K02879]
* KPNIH30_24470: 50S ribosomal protein L18 [K02881]
* KPNIH30_20220: 50S ribosomal protein L19 [K02884]
* rplT (KPNIH30_16115): 50S ribosomal protein L20 [K02887]
* rplU (KPNIH30_23850): 50S ribosomal protein L21 [K02888]
* KPNIH30_24525: 50S ribosomal protein L22 [K02890]
* rplW (KPNIH30_24540): 50S ribosomal protein L23 [K02892]
* rplX (KPNIH30_24495): 50S ribosomal protein L24 [K02895]
* KPNIH30_18605: 50S ribosomal protein L25 [K02897]
* rpmA (KPNIH30_23845): 50S ribosomal protein L27 [K02899]
* rpmB (KPNIH30_25915): 50S ribosomal protein L28 [K02902]
* KPNIH30_24510: 50S ribosomal protein L29 [K02904]
* rpmD (KPNIH30_24460): 50S ribosomal protein L30 [K02907]
* rpmE (KPNIH30_00440): 50S ribosomal protein L31 [K02909]
* KPNIH30_06060: 50S ribosomal protein L31 [K02909]
* rpmF (KPNIH30_10335): 50S ribosomal protein L32 [K02911]
* rpmG (KPNIH30_25910): 50S ribosomal protein L33 [K02913]
* rpmH (KPNIH30_26595): 50S ribosomal protein L34 [K02914]
* KPNIH30_16120: 50S ribosomal protein L35 [K02916]
* rpmJ (KPNIH30_06065): 50S ribosomal protein L36 [K02919]

The pathway described above: Ribosome - Klebsiella pneumoniae subsp. pneumoniae KPNIH30
KEGG pathway kpw03010
Class: Genetic Information Processing > Translation
